Pathway: Vitamin B6 metabolism - Zobellia galactanivorans
KEGG pathway zga00750
Organism: Zobellia galactanivorans (Prokaryotes > Bacteria > Bacteroidota > Zobellia)
Derived from the reference map by orthology, which does not show that the pathway is active here.
Class: Metabolism > Metabolism of cofactors and vitamins

Reactions
* 2-Oxo-3-hydroxy-4-phosphobutanoate <=> O-Phospho-4-hydroxy-L-threonine. O-Phospho-4-hydroxy-L-threonine + 2-Oxoglutarate <=> 2-Oxo-3-hydroxy-4-phosphobutanoate + L-Glutamate (R05085, EC 2.6.1.52). Catalysed by phosphoserine aminotransferase: serC (ZOBELLIA_4116).
* 3-Amino-2-oxopropyl phosphate => Pyridoxine phosphate. 3-Amino-2-oxopropyl phosphate + 1-Deoxy-D-xylulose 5-phosphate <=> Pyridoxine phosphate + Orthophosphate + 2 H2O (R05838, EC 2.6.99.2). Catalysed by pyridoxine 5-phosphate synthase: pdxJ (ZOBELLIA_2453).
* Pyridoxine phosphate => Pyridoxal phosphate. Pyridoxine phosphate + Oxygen <=> Hydrogen peroxide + Pyridoxal phosphate (R00278, EC 1.4.3.5). Catalysed by pyridoxamine 5'-phosphate oxidase: pdxH1 (ZOBELLIA_500), pdxH2 (ZOBELLIA_573).
* O-Phospho-4-hydroxy-L-threonine => 4-Hydroxy-L-threonine. O-Phospho-4-hydroxy-L-threonine + H2O <=> 4-Hydroxy-L-threonine + Orthophosphate (R05086, EC 4.2.3.1). Catalysed by threonine synthase: thrC (ZOBELLIA_1622), thrC (ZOBELLIA_474).
* Pyridoxine <=> Pyridoxal. Pyridoxine + Oxygen <=> Pyridoxal + Hydrogen peroxide (R01711, EC 1.4.3.5). Catalysed by pyridoxamine 5'-phosphate oxidase: pdxH1, pdxH2.
* Pyridoxamine phosphate => Pyridoxal phosphate. Pyridoxamine phosphate + H2O + Oxygen <=> Pyridoxal phosphate + Ammonia + Hydrogen peroxide (R00277, EC 1.4.3.5). Catalysed by pyridoxamine 5'-phosphate oxidase: pdxH1, pdxH2.
* Pyridoxamine <=> Pyridoxal. Pyridoxamine + H2O + Oxygen <=> Pyridoxal + Ammonia + Hydrogen peroxide (R01710, EC 1.4.3.5). Catalysed by pyridoxamine 5'-phosphate oxidase: pdxH1, pdxH2.
